Pyridoxine 5'-phosphate biosynthesis in Chryseobacterium wanjuense

Class: Cofactor biosynthesis. Proteins placed by automatic annotation (unreviewed entries).

Sub-pathway: pyridoxine 5'-phosphate from D-erythrose 4-phosphate
Step 3 of 5: phosphoserine transaminase (EC 2.6.1.52). Genes: serC (SAMN05421841_1557, A0A1I0PZP8)
  4-(phosphooxy)-L-threonine + 2-oxoglutarate = (R)-3-hydroxy-2-oxo-4-phosphooxybutanoate + L-glutamate [RHEA:16573]
  O-phospho-L-serine + 2-oxoglutarate = 3-phosphooxypyruvate + L-glutamate [RHEA:14329]
Step 5 of 5: pyridoxine 5'-phosphate synthase (EC 2.6.99.2). Genes: pdxJ (SAMN05421841_0548, A0A1I0NEN6)
  3-amino-2-oxopropyl phosphate + 1-deoxy-D-xylulose 5-phosphate = pyridoxine 5'-phosphate + phosphate + 2 H2O + H(+) [RHEA:15265]
